# Nedd4
Organism: Mus musculus (translated from human by orthology)
Evidence: text mining, prediction, high-throughput screens or automatic expansion of pathway diagrams; not curated as such by hand
Identifier: P46935
Protein name: E3 ubiquitin-protein ligase NEDD4

Text-mined or predicted regulation:
Rps6ka3 (Ribosomal protein S6 kinase alpha-3) acts on Nedd4 [NetworKIN; PMID 17570479]
E2f4 (Transcription factor E2F4) regulates transcription of Nedd4 [HTRIdb, PAZAR, DoRothEA confidence D; PMID 17531812]
Foxm1 induces transcription of Nedd4 [GEREDB; PMID 20332230]
Myc (Myc proto-oncogene protein) induces transcription of Nedd4 [ExTRI; PMID 23175188]
Transcription factors without a cited paper, each regulates transcription of Nedd4: Cebpa, Ctcf, Egr1, Ets1, Fos, Gata2, Gata3, Hnf4a, Mitf, Runx1, Sox2, Spi1, Stat1, Tal1, Tfap2c, Tp53, Znf263 [PAZAR, DoRothEA confidence D]; E2f1 [ENCODE-proximal]; Foxa1 [HOCOMOCO, JASPAR, PAZAR, DoRothEA confidence C]; Hbp1, Mbd1, Zhx1 [ReMap, DoRothEA confidence D]; Ncoa3, Nr3c1 [ARACNe-GTEx, ReMap, DoRothEA confidence C]